Hexose metabolism in Parashewanella spongiae

Class: Carbohydrate metabolism. Proteins placed by automatic annotation (unreviewed entries).

Member: aldose 1-epimerase (EC 5.1.3.3). Genes: D5R81_16875 (A0A3A6U2D1)
  alpha-D-glucose = beta-D-glucose [RHEA:10264]
